A KEGG organism pathway
Organism: Bartonella clarridgeiae (Prokaryotes > Bacteria > Alphaproteobacteria > Bartonella)
Derived from the reference map by orthology, which does not show that the pathway is active here.

## Reactions
- Malonyl-CoA + Acyl-carrier protein => Malonyl-[acyl-carrier protein]. Malonyl-CoA + Acyl-carrier protein <=> CoA + Malonyl-[acyl-carrier protein] (R01626, EC 2.3.1.39). Catalysed by [acyl-carrier-protein] S-malonyltransferase: fabD (BARCL_0549).
- Apo-[acyl-carrier protein] => Acyl-carrier protein. CoA + Apo-[acyl-carrier protein] <=> Adenosine 3',5'-bisphosphate + Acyl-carrier protein (R01625, EC 2.7.8.7). Catalysed by holo-[acyl-carrier protein] synthase: acpS (BARCL_0519).

## Other genes on the map
- acpP (BARCL_0551): Acyl carrier protein [K02078]

The pathway described above: Mycolic acid biosynthesis - Bartonella clarridgeiae
KEGG pathway bcd00074
Class: Metabolism > Lipid metabolism

Mycolic acids are alpha-alkyl, beta-hydroxy long-chain fatty acids, which are essential components of the cell walls of mycobacteria and related bacteria such as Nocardia and Rhodococcus. The structures of mycolic acids are composed of a meromycolic chain and an alpha-branch. Functional groups and carbon chain lengths vary depending on the genus, species and strain levels of bacteria. Corynebacteria also synthesize mycolic acids, called corynomycolic acids, which are shorter and less modified than mycobacterial mycolic acids. In mycobacteria, the biosynthetic pathway starts with de novo synthesis and elongation of fatty acids by FAS I and FAS II, respectively. FAS II products undergo further elongation, desaturation and modification to produce meromycolic acids, while carboxylation of very-long-chain acyl-CoA further elongated by FAS I yields carboxyacyl-CoA (alpha-branch). Mycolic beta-ketoester formed by condensation of the activated meromycolic chain and the carboxylated acyl chain, upon reduction, leads to the mature mycolate, TMM (trehalose monomycolate). Mycolyltransferase (Ag85) then catalyzes the transfer of a mycolate from TMM to the cell wall arabinogalactan and to other TMMs to form mAGP and TDM (trehalose dimycolate), respectively.
